L-glutamate degradation via mesaconate pathway in Tumebacillus avium

Class: Amino-acid degradation. Proteins placed by automatic annotation (unreviewed entries).

Sub-pathway: acetate and pyruvate from L-glutamate
Step 1 of 4: methylaspartate mutase (EC 5.4.99.1). Genes: glmS (CBW65_03520, A0A1Y0IIA0), glmE (CBW65_03510, A0A1Y0IJH7)
  (2S,3S)-3-methyl-L-aspartate = L-glutamate [RHEA:12857]
